# A0A8I6AMS5
Organism: Rattus norvegicus (translated from human by orthology)
Identifier: A0A8I6AMS5

Regulation collected from pathway and interaction resources:
Binding partners, no direction known: A0A8I6AMS5 [DIP, HINT, IntAct; PMID 20462490, 18400753, 18768467, 24157440, 9990143]